Organism: Limnochorda pilosa. Proteins placed by automatic annotation (unreviewed entries).

Sub-pathway: D-alanine from L-alanine
Step 1 of 1: alanine racemase (EC 5.1.1.1). Genes: LIP_1264 (A0A0K2SJ21)
  L-alanine = D-alanine [RHEA:20249]

Pathway: D-alanine biosynthesis (amino-acid biosynthesis) in Limnochorda pilosa.
